alpha-Linolenic acid metabolism in Staphylococcus singaporensis
Subsystem of 2742142.6 (emmamglass/ProbioticsAndWomensHealth), a genome-scale metabolic model of Staphylococcus singaporensis. It holds 3 reactions and 1 gene.
The model file names no subsystems; reactions are grouped by the subsystem or pathway that their identifiers have in BiGG, VMH, KEGG or MetaCyc, so a group may be only a fragment of its pathway.
Identifiers like suh:SAMSHR1132_01960 are KEGG genes, often of other species, which seem to stand in for this genome's matching genes.

- (+)-7-Isojasmonic acid CoA + Acetyl-CoA <-> 3-Oxo-OPC4-CoA + CoA in the cytosol. rxn07689 (EC 2.3.1.16), encoded by suh:SAMSHR1132_01960.
- OPC6-CoA + Acetyl-CoA <-> 3-Oxo-OPC8-CoA + CoA in the cytosol. rxn07681 (EC 2.3.1.16), encoded by suh:SAMSHR1132_01960.
- OPC4-CoA + Acetyl-CoA <-> 3-Oxo-OPC6-CoA + CoA in the cytosol. rxn07685 (EC 2.3.1.16), encoded by suh:SAMSHR1132_01960.